Transport reactions in the metabolic network bigg_iJO1366 of Escherichia coli (strain K12) (part 4 of 5)

- L-ascorbate transport via diffusion (extracellular to periplasm) (ASCBtex): L-ascorbate [periplasmic space] <=> L-ascorbate [extracellular region]. Genes: ompC or ompF or ompN or phoE
- 2-dehydro-3-deoxy-D-gluconate transport via proton symport, reversible (periplasm) (DDGLCNt2rpp): H(+) (translocated) [periplasmic space] + 2-dehydro-3-deoxy-D-gluconate [periplasmic space] <=> H(+) (translocated) [cytoplasm] + 2-dehydro-3-deoxy-D-gluconate [cytoplasm]. Genes: kdgT
- L-methionine R-oxide transport via ABC system (periplasm) (METSOX2abcpp): L-methionine (R)-S-oxide [periplasmic space] + ATP [cytoplasm] + H2O [cytoplasm] => ADP [cytoplasm] + L-methionine (R)-S-oxide [cytoplasm] + H(+) [cytoplasm] + phosphate [cytoplasm]
- L-methionine S-oxide transport via ABC system (periplasm) (METSOX1abcpp): L-methionine (S)-S-oxide [periplasmic space] + ATP [cytoplasm] + H2O [cytoplasm] => ADP [cytoplasm] + L-methionine (S)-S-oxide [cytoplasm] + H(+) [cytoplasm] + phosphate [cytoplasm]
- L-methionine R-oxide diffusion (extracellular) (METSOX2tex): L-methionine (R)-S-oxide [periplasmic space] <=> L-methionine (R)-S-oxide [extracellular region]. Genes: ompC or ompF or ompN or phoE
- L-xylulose transport in via proton symport (periplasm) (XYLUt2pp): H(+) (translocated) [periplasmic space] + L-xylulose [periplasmic space] => H(+) (translocated) [cytoplasm] + L-xylulose [cytoplasm]. Genes: yiaM and yiaN and yiaO
- L-xylulose transport via diffusion (extracellular to periplasm) (XYLUtex): L-xylulose [periplasmic space] <=> L-xylulose [extracellular region]. Genes: ompC or ompF or ompN or phoE
- Gamma-butyrobetaine transport via diffusion (extracellular to periplasm) (GBBTNtex): gamma-butyrobetaine [periplasmic space] <=> gamma-butyrobetaine [extracellular region]. Genes: ompC or ompF or ompN or phoE
- Crotonobetaine transport via ABC system (periplasm) (CTBTabcpp): crotonobetaine [periplasmic space] + ATP [cytoplasm] + H2O [cytoplasm] => ADP [cytoplasm] + crotonobetaine [cytoplasm] + H(+) [cytoplasm] + phosphate [cytoplasm]. Genes: proV and proW and proX
- D-glucarate transport via proton symport, reversible (periplasm) (GLCRt2rpp): H(+) (translocated) [periplasmic space] + D-glucarate [periplasmic space] <=> H(+) (translocated) [cytoplasm] + D-glucarate [cytoplasm]. Genes: garP or gudP
- D-glucarate transport via diffusion (extracellular to periplasm) (GLCRtex): D-glucarate [periplasmic space] <=> D-glucarate [extracellular region]. Genes: ompC or ompF or ompN or phoE
- O16 antigen (flippase, cytoplasm to periplasm) (O16AUNDtpp): O16 antigen undecaprenyl diphosphate [cytoplasm] => O16 antigen undecaprenyl diphosphate [periplasmic space]. Genes: rfbX
- Sucrose transport via PEP:Pyr (periplasm) (SUCptspp): sucrose [periplasmic space] + phosphoenolpyruvate [cytoplasm] => sucrose 6(F)-phosphate [cytoplasm] + pyruvate [cytoplasm]. Genes: ptsI and crr and ptsH and murP
- Trimethylamine N-oxide reductase (menaquinol 8) (periplasm) (TMAOR1pp): Menaquinol 8 [cytoplasm] + H(+) [periplasmic space] + trimethylamine N-oxide [periplasmic space] => trimethylamine [periplasmic space] + MK-8 [cytoplasm] + H2O [periplasmic space]. Genes: (torA and torC) or (torY and torZ)
- L-tryptophan transport via diffusion (extracellular to periplasm) (TRPtex): L-tryptophan [periplasmic space] <=> L-tryptophan [extracellular region]. Genes: ompC or ompF or ompN or phoE
- L-tryptophan reversible transport via proton symport (periplasm) (TRPt2rpp): H(+) (translocated) [periplasmic space] + L-tryptophan [periplasmic space] <=> H(+) (translocated) [cytoplasm] + L-tryptophan [cytoplasm]. Genes: mtr or aroP or tnaB or yddG
- Na+/Acetate symport (periplasm) (ACt4pp): acetate [periplasmic space] + Na(+) [periplasmic space] => acetate [cytoplasm] + Na(+) [cytoplasm]. Genes: actP
- Acetate transport via diffusion (extracellular to periplasm) (ACtex): acetate [periplasmic space] <=> acetate [extracellular region]. Genes: ompC or ompF or ompN or phoE
- 5-Dehydro-D-gluconate transport via proton symport, reversible (periplasm) (5DGLCNt2rpp): H(+) (translocated) [periplasmic space] + 5-dehydro-D-gluconate [periplasmic space] <=> H(+) (translocated) [cytoplasm] + 5-dehydro-D-gluconate [cytoplasm]. Genes: idnT
- D-galactarte transport via proton symport, reversible (periplasm) (GALCTt2rpp): H(+) (translocated) [periplasmic space] + galactarate [periplasmic space] <=> H(+) (translocated) [cytoplasm] + galactarate [cytoplasm]. Genes: garP or gudP
- D-galactarte transport via diffusion (extracellular to periplasm) (GALCTtex): galactarate [periplasmic space] <=> galactarate [extracellular region]. Genes: ompC or ompF or ompN or phoE
- Maltose transport via ABC system (periplasm) (MALTabcpp): D-maltose [periplasmic space] + ATP [cytoplasm] + H2O [cytoplasm] => ADP [cytoplasm] + D-maltose [cytoplasm] + H(+) [cytoplasm] + phosphate [cytoplasm]. Genes: malE and malF and malG and malK. EC 3.6.3.18, 3.6.3.19
- L-lysine transport via diffusion (extracellular to periplasm) (LYStex): L-lysine [periplasmic space] <=> L-lysine [extracellular region]. Genes: ompC or ompF or ompN or phoE
- Melibiose transport in via symport (periplasm) (MELIBt2pp): H(+) (translocated) [periplasmic space] + melibiose [periplasmic space] => H(+) (translocated) [cytoplasm] + melibiose [cytoplasm]. Genes: melB
- Cob(1)alamin transport via ABC system (periplasm) (CBL1abcpp): Cbl [periplasmic space] + ATP [cytoplasm] + H2O [cytoplasm] => ADP [cytoplasm] + Cbl [cytoplasm] + H(+) [cytoplasm] + phosphate [cytoplasm]. Genes: btuC and btuD and btuF. EC 3.6.3.33
- (CYTDt2pp_copy1/CYTDt2pp_copy2): H(+) (translocated) [periplasmic space] + cytidine [periplasmic space] <=> H(+) (translocated) [cytoplasm] + cytidine [cytoplasm]. Genes: nupC or nupG or xapB
- L-leucine transport via ABC system (periplasm) (LEUabcpp): L-leucine [periplasmic space] + ATP [cytoplasm] + H2O [cytoplasm] => ADP [cytoplasm] + L-leucine [cytoplasm] + H(+) [cytoplasm] + phosphate [cytoplasm]. Genes: (livF and livG and livH and livJ and livM) or (livF and livG and livH and livK and livM). EC 3.6.3.22
- L-leucine reversible transport via proton symport (periplasm) (LEUt2rpp): H(+) (translocated) [periplasmic space] + L-leucine [periplasmic space] <=> H(+) (translocated) [cytoplasm] + L-leucine [cytoplasm]. Genes: brnQ
- L-leucine transport via diffusion (extracellular to periplasm) (LEUtex): L-leucine [periplasmic space] <=> L-leucine [extracellular region]. Genes: ompC or ompF or ompN or phoE
- Tripeptide (LalaDgluMdap) transport via ABC system (periplasm) (3PEPTabcpp): L-alanyl-gamma-D-glutamyl-meso-2,6-diaminoheptanedioate [periplasmic space] + ATP [cytoplasm] + H2O [cytoplasm] => ADP [cytoplasm] + L-alanyl-gamma-D-glutamyl-meso-2,6-diaminoheptanedioate [cytoplasm] + H(+) [cytoplasm] + phosphate [cytoplasm]. Genes: mppA and oppB and oppC and oppD and oppF. EC 7.4.2.6
- MaltoseMaltotriose transport via diffusion (extracellular to periplasm) irreversible (MALTtexi): D-maltose [extracellular region] => D-maltose [periplasmic space]. Genes: lamB
- (GLCtex_copy1/GLCtex_copy2): D-glucose [periplasmic space] <=> D-glucose [extracellular region]. Genes: ompC or ompF or ompN or phoE or lamB
- Allantoin transport in via proton symport (periplasm) (ALLTNt2rpp): H(+) (translocated) [periplasmic space] + allantoin [periplasmic space] <=> H(+) (translocated) [cytoplasm] + allantoin [cytoplasm]. Genes: allW
- Allantoin transport via diffusion (extracellular to periplasm) (ALLTNtex): allantoin [periplasmic space] <=> allantoin [extracellular region]. Genes: ompC or ompF or ompN or phoE
- L-arabinose transport via proton antiport (periplasm) (ARBt3ipp): H(+) (translocated) [periplasmic space] + aldehydo-L-arabinose [cytoplasm] => H(+) (translocated) [cytoplasm] + aldehydo-L-arabinose [periplasmic space]. Genes: ydeA
- L-aspartate transport via ABC system (periplasm) (ASPabcpp): L-aspartate [periplasmic space] + ATP [cytoplasm] + H2O [cytoplasm] => ADP [cytoplasm] + L-aspartate [cytoplasm] + H(+) [cytoplasm] + phosphate [cytoplasm]. Genes: gltI and gltJ and gltK and gltL. EC 3.6.3.21
- Aspartate transport via proton symport (2 H) (periplasm) (ASPt2_2pp): 2 H(+) (translocated) [periplasmic space] + L-aspartate [periplasmic space] => 2 H(+) (translocated) [cytoplasm] + L-aspartate [cytoplasm]. Genes: dctA
- L-aspartate transport via diffusion (extracellular to periplasm) (ASPtex): L-aspartate [periplasmic space] <=> L-aspartate [extracellular region]. Genes: ompC or ompF or ompN or phoE
- Cobinamide transport via ABC system (uptake, periplasm) (CBIuabcpp): ATP [cytoplasm] + Cobinamide [periplasmic space] + H2O [cytoplasm] => ADP [cytoplasm] + Cobinamide [cytoplasm] + H(+) [cytoplasm] + phosphate [cytoplasm]. Genes: btuC and btuD and btuF. EC 3.6.3.33
- Choline transport via proton symport (periplasm) (CHLt2pp): H(+) (translocated) [periplasmic space] + choline [periplasmic space] => H(+) (translocated) [cytoplasm] + choline [cytoplasm]. Genes: betT or yeaV
- Choline transport via diffusion (extracellular to periplasm) (CHLtex): choline [periplasmic space] <=> choline [extracellular region]. Genes: ompC or ompF or ompN or phoE
- Cyanate transport via diffusion (extracellular to periplasm) (CYNTtex): cyanate [periplasmic space] <=> cyanate [extracellular region]. Genes: ompC or ompF or ompN or phoE
- Cyanate transport via proton symport (periplasm) (CYNTt2pp): H(+) (translocated) [periplasmic space] + cyanate [periplasmic space] => H(+) (translocated) [cytoplasm] + cyanate [cytoplasm]. Genes: cynX
- Cytochrome oxidase bd (menaquinol-8: 2 protons) (periplasm) (CYTBD2pp): 4 H(+) (translocated) [cytoplasm] + 2 Menaquinol 8 [cytoplasm] + O2 [cytoplasm] => 4 H(+) (translocated) [periplasmic space] + 2 MK-8 [cytoplasm] + 2 H2O [cytoplasm]. Genes: appB and appC
- Dimethyl sulfoxide reductase (Menaquinol 8) (periplasm) (DMSOR1pp): Menaquinol 8 [cytoplasm] + dimethyl sulfoxide [periplasmic space] => MK-8 [cytoplasm] + dimethyl sulfide [periplasmic space] + H2O [periplasmic space]. Genes: torY and torZ
- DsbA protein reoxidation reaction (anaerobic) (DSBAO2): Periplasmic protein disulfide isomerase I (reduced) [periplasmic space] + MK-8 [cytoplasm] => Menaquinol 8 [cytoplasm] + Periplasmic protein disulfide isomerase I (oxidized) [periplasmic space]. Genes: dsbA and dsbB
- Formate Dehydrogenase (menaquinone-8) (periplasm) (FDH5pp): H(+) (translocated) [cytoplasm] + MK-8 [cytoplasm] + H(+) [periplasmic space] + formate [periplasmic space] => H(+) (translocated) [periplasmic space] + Menaquinol 8 [cytoplasm] + CO2 [periplasmic space]. Genes: (fdnG and fdnH and fdnI) or (fdoG and fdoH and fdoI)
- Iron transport from ferric-dicitrate via ABC system (periplasm) (FE3DCITabcpp): Fe(III)dicitrate [periplasmic space] + ATP [cytoplasm] + H2O [cytoplasm] => 2 citrate [cytoplasm] + ADP [cytoplasm] + Fe(3+) [cytoplasm] + phosphate [cytoplasm]. Genes: fecB and fecC and fecD and fecE
- 1,2 diacylglycerol transport via flipping (periplasm to cytoplasm, n-C12:0) (12DGR120tipp): 1,2-Diacyl-sn-glycerol (didodecanoyl, n-C12:0) [periplasmic space] => 1,2-Diacyl-sn-glycerol (didodecanoyl, n-C12:0) [cytoplasm]
- 1,2 diacylglycerol transport via flipping (periplasm to cytoplasm, n-C14:0) (12DGR140tipp): 1,2 ditetradecanoylglycerol [periplasmic space] => 1,2 ditetradecanoylglycerol [cytoplasm]
- 1,2 diacylglycerol transport via flipping (periplasm to cytoplasm, n-C14:1) (12DGR141tipp): 1,2-Diacyl-sn-glycerol (ditetradec-7-enoyl, n-C14:1) [periplasmic space] => 1,2-Diacyl-sn-glycerol (ditetradec-7-enoyl, n-C14:1) [cytoplasm]
- 1,2 diacylglycerol transport via flipping (periplasm to cytoplasm, n-C16:0) (12DGR160tipp): 1,2-dihexadecanoyl-sn-glycerol [periplasmic space] => 1,2-dihexadecanoyl-sn-glycerol [cytoplasm]
- 1,2 diacylglycerol transport via flipping (periplasm to cytoplasm, n-C16:1) (12DGR161tipp): 1,2-Diacyl-sn-glycerol (dihexadec-9-enoyl, n-C16:1) [periplasmic space] => 1,2-Diacyl-sn-glycerol (dihexadec-9-enoyl, n-C16:1) [cytoplasm]
- 1,2 diacylglycerol transport via flipping (periplasm to cytoplasm, n-C18:0) (12DGR180tipp): 1,2-dioctadecanoylglycerol [periplasmic space] => 1,2-dioctadecanoylglycerol [cytoplasm]
- 1,2 diacylglycerol transport via flipping (periplasm to cytoplasm, n-C18:1) (12DGR181tipp): 1,2-Diacyl-sn-glycerol (dioctadec-11-enoyl, n-C18:1) [periplasmic space] => 1,2-Diacyl-sn-glycerol (dioctadec-11-enoyl, n-C18:1) [cytoplasm]
- (S)-Propane-1,2-diol transport via diffusion (extracellular to periplasm) (12PPDStex): (S)-propane-1,2-diol [periplasmic space] <=> (S)-propane-1,2-diol [extracellular region]. Genes: ompC or ompF or ompN or phoE
- (S)-Propane-1,2-diol facilitated transport (periplasm) (12PPDStpp): (S)-propane-1,2-diol [periplasmic space] <=> (S)-propane-1,2-diol [cytoplasm]
- 1,4-alpha-D-glucan transport via ABC system (periplasm) (14GLUCANabcpp): 1,4-alpha-D-glucan [periplasmic space] + ATP [cytoplasm] + H2O [cytoplasm] => ADP [cytoplasm] + 1,4-alpha-D-glucan [cytoplasm] + H(+) [cytoplasm] + phosphate [cytoplasm]. Genes: malE and malF and malG and malK
- 1,4-alpha-D-glucan transport via diffusion (extracellular to periplasm) irreversible (14GLUCANtexi): 1,4-alpha-D-glucan [extracellular region] => 1,4-alpha-D-glucan [periplasmic space]. Genes: lamB. EC 2.4.1.161
- 23cAMP transport via diffusion (extracellular to periplasm) (23CAMPtex): 2',3'-cyclophospho-AMP [periplasmic space] <=> 2',3'-cyclophospho-AMP [extracellular region]. Genes: ompC or ompF or ompN or phoE
- 23cCMP transport via diffusion (extracellular to periplasm) (23CCMPtex): 2',3'-cyclophospho-CMP [periplasmic space] <=> 2',3'-cyclophospho-CMP [extracellular region]. Genes: ompC or ompF or ompN or phoE
- 23cUMP transport via diffusion (extracellular to periplasm) (23CUMPtex): 2',3'-cyclophospho-UMP [periplasmic space] <=> 2',3'-cyclophospho-UMP [extracellular region]. Genes: ompC or ompF or ompN or phoE
- 2,3-diaminopropionate transport in via proton symport (23DAPPAt2pp): H(+) (translocated) [periplasmic space] + 3-aminoalanine [periplasmic space] => H(+) (translocated) [cytoplasm] + 3-aminoalanine [cytoplasm]
- 2,3-diaminopropionate transport via diffusion (23DAPPAtex): 3-aminoalanine [periplasmic space] <=> 3-aminoalanine [extracellular region]. Genes: ompC or ompF or ompN or phoE
- Meso-2,6-Diaminoheptanedioate transport via diffusion (extracellular to periplasm) (26DAHtex): meso-2,6-diaminopimelate [periplasmic space] <=> meso-2,6-diaminopimelate [extracellular region]. Genes: ompC or ompF or ompN or phoE
- 2-Acyl-sn-glycero-3-phosphatidate (n-C12:0) transporter via facilitated diffusion (periplasm) (2AGPA120tipp): 2-dodecanoyl-sn-glycerol 3-phosphate [periplasmic space] => 2-dodecanoyl-sn-glycerol 3-phosphate [cytoplasm]. Genes: lplT
- 2-Acyl-sn-glycero-3-phosphatidate (n-C14:0) transporter via facilitated diffusion (periplasm) (2AGPA140tipp): 2-tetradecanoyl-sn-glycerol 3-phosphate [periplasmic space] => 2-tetradecanoyl-sn-glycerol 3-phosphate [cytoplasm]. Genes: lplT
- 2-Acyl-sn-glycero-3-phosphatidate (n-C14:1) transporter via facilitated diffusion (periplasm) (2AGPA141tipp): 2-tetradec-7-enoyl-sn-glycerol 3-phosphate [periplasmic space] => 2-tetradec-7-enoyl-sn-glycerol 3-phosphate [cytoplasm]. Genes: lplT
- 2-Acyl-sn-glycero-3-phosphatidate (n-C16:0) transporter via facilitated diffusion (periplasm) (2AGPA160tipp): 2-hexadecanoyl-sn-glycerol 3-phosphate [periplasmic space] => 2-hexadecanoyl-sn-glycerol 3-phosphate [cytoplasm]. Genes: lplT
- 2-Acyl-sn-glycero-3-phosphatidate (n-C16:1) transporter via facilitated diffusion (periplasm) (2AGPA161tipp): 2-hexadec-9-enoyl-sn-glycerol 3-phosphate [periplasmic space] => 2-hexadec-9-enoyl-sn-glycerol 3-phosphate [cytoplasm]. Genes: lplT
- 2-Acyl-sn-glycero-3-phosphatidate (n-C18:0) transporter via facilitated diffusion (periplasm) (2AGPA180tipp): 2-octadecanoyl-sn-glycerol 3-phosphate [periplasmic space] => 2-octadecanoyl-sn-glycerol 3-phosphate [cytoplasm]. Genes: lplT
- 2-Acyl-sn-glycero-3-phosphatidate (n-C18:1) transporter via facilitated diffusion (periplasm) (2AGPA181tipp): 2-octadec-11-enoyl-sn-glycerol 3-phosphate [periplasmic space] => 2-octadec-11-enoyl-sn-glycerol 3-phosphate [cytoplasm]. Genes: lplT
- 2-Acyl-sn-glycero-3-phosphoethanolamine (n-C12:0) transporter via facilitated diffusion (periplasm) (2AGPE120tipp): 2-dodecanoyl-sn-glycero-3-phosphoethanolamine [periplasmic space] => 2-dodecanoyl-sn-glycero-3-phosphoethanolamine [cytoplasm]. Genes: lplT
- 2-Acyl-sn-glycero-3-phosphoethanolamine (n-C14:0) transporter via facilitated diffusion (periplasm) (2AGPE140tipp): PE(0:0/14:0) [periplasmic space] => PE(0:0/14:0) [cytoplasm]. Genes: lplT
- 2-Acyl-sn-glycero-3-phosphoethanolamine (n-C14:1) transporter via facilitated diffusion (periplasm) (2AGPE141tipp): 2-Acyl-sn-glycero-3-phosphoethanolamine (n-C14:1) [periplasmic space] => 2-Acyl-sn-glycero-3-phosphoethanolamine (n-C14:1) [cytoplasm]. Genes: lplT
- 2-Acyl-sn-glycero-3-phosphoethanolamine (n-C16:0) transporter via facilitated diffusion (periplasm) (2AGPE160tipp): 2-hexadecanoyl-sn-glycero-3-phosphoethanolamine [periplasmic space] => 2-hexadecanoyl-sn-glycero-3-phosphoethanolamine [cytoplasm]. Genes: lplT
- 2-Acyl-sn-glycero-3-phosphoethanolamine (n-C16:1) transporter via facilitated diffusion (periplasm) (2AGPE161tipp): 2-Acyl-sn-glycero-3-phosphoethanolamine (n-C16:1) [periplasmic space] => 2-Acyl-sn-glycero-3-phosphoethanolamine (n-C16:1) [cytoplasm]. Genes: lplT
- 2-Acyl-sn-glycero-3-phosphoethanolamine (n-C18:0) transporter via facilitated diffusion (periplasm) (2AGPE180tipp): 2-octadecanoyl-sn-glycero-3-phosphoethanolamine zwitterion [periplasmic space] => 2-octadecanoyl-sn-glycero-3-phosphoethanolamine zwitterion [cytoplasm]. Genes: lplT
- 2-Acyl-sn-glycero-3-phosphoethanolamine (n-C18:1) transporter via facilitated diffusion (periplasm) (2AGPE181tipp): 2-Acyl-sn-glycero-3-phosphoethanolamine (n-C18:1) [periplasmic space] => 2-Acyl-sn-glycero-3-phosphoethanolamine (n-C18:1) [cytoplasm]. Genes: lplT
- 2-Acyl-sn-glycero-3-phosphoglycerol (n-C12:0) transporter via facilitated diffusion (periplasm) (2AGPG120tipp): 2-Acyl-sn-glycero-3-phosphoglycerol (n-C12:0) [periplasmic space] => 2-Acyl-sn-glycero-3-phosphoglycerol (n-C12:0) [cytoplasm]. Genes: lplT
- 2-Acyl-sn-glycero-3-phosphoglycerol (n-C14:0) transporter via facilitated diffusion (periplasm) (2AGPG140tipp): 2-tetradecanoyl-sn-glycero-3-phospho-(1'-sn-glycerol) [periplasmic space] => 2-tetradecanoyl-sn-glycero-3-phospho-(1'-sn-glycerol) [cytoplasm]. Genes: lplT
- 2-Acyl-sn-glycero-3-phosphoglycerol (n-C14:1) transporter via facilitated diffusion (periplasm) (2AGPG141tipp): 2-Acyl-sn-glycero-3-phosphoglycerol (n-C14:1) [periplasmic space] => 2-Acyl-sn-glycero-3-phosphoglycerol (n-C14:1) [cytoplasm]. Genes: lplT
- 2-Acyl-sn-glycero-3-phosphoglycerol (n-C16:0) transporter via facilitated diffusion (periplasm) (2AGPG160tipp): 2-hexadecanoyl-sn-glycero-3-phospho-(1'-sn-glycerol) [periplasmic space] => 2-hexadecanoyl-sn-glycero-3-phospho-(1'-sn-glycerol) [cytoplasm]. Genes: lplT
- 2-Acyl-sn-glycero-3-phosphoglycerol (n-C16:1) transporter via facilitated diffusion (periplasm) (2AGPG161tipp): 2-Acyl-sn-glycero-3-phosphoglycerol (n-C16:1) [periplasmic space] => 2-Acyl-sn-glycero-3-phosphoglycerol (n-C16:1) [cytoplasm]. Genes: lplT
- 2-Acyl-sn-glycero-3-phosphoglycerol (n-C18:0) transporter via facilitated diffusion (periplasm) (2AGPG180tipp): 2-Acyl-sn-glycero-3-phosphoglycerol (n-C18:0) [periplasmic space] => 2-Acyl-sn-glycero-3-phosphoglycerol (n-C18:0) [cytoplasm]. Genes: lplT
- 2-Acyl-sn-glycero-3-phosphoglycerol (n-C18:1) transporter via facilitated diffusion (periplasm) (2AGPG181tipp): 2-Acyl-sn-glycero-3-phosphoglycerol (n-C18:1) [periplasmic space] => 2-Acyl-sn-glycero-3-phosphoglycerol (n-C18:1) [cytoplasm]. Genes: lplT
- Dihydroxyphenylacetaldehyde transport via diffusion (extracellular to periplasm) (34dhpactex): 3,4-dihydroxyphenylacetaldehyde [periplasmic space] <=> 3,4-dihydroxyphenylacetaldehyde [extracellular region]. Genes: ompC or ompF or ompN or phoE
- 3CMP transport via diffusion (extracellular to periplasm) (3CMPtex): 3'-CMP [periplasmic space] <=> 3'-CMP [extracellular region]. Genes: ompC or ompF or ompN or phoE
- 3GMP transport via diffusion (extracellular to periplasm) (3GMPtex): 3'-GMP [periplasmic space] <=> 3'-GMP [extracellular region]. Genes: ompC or ompF or ompN or phoE
- 3-hydroxypropionate transport via diffusion (extracellular to periplasm) (3HPPtex): 3-hydroxypropanoate [periplasmic space] <=> 3-hydroxypropanoate [extracellular region]. Genes: ompC or ompF or ompN or phoE
- 3-hydroxypropionate transport via proton symport (periplasm) (3HPPtpp): H(+) (translocated) [cytoplasm] + 3-hydroxypropanoate [cytoplasm] => H(+) (translocated) [periplasmic space] + 3-hydroxypropanoate [periplasmic space]
- 4-aminobutyrate transport via diffusion (extracellular to periplasm) (ABUTtex): 4-aminobutanoate [periplasmic space] <=> 4-aminobutanoate [extracellular region]. Genes: ompC or ompF or ompN or phoE
- 4-aminobutyrate transport in via proton symport (periplasm) (ABUTt2pp): H(+) (translocated) [periplasmic space] + 4-aminobutanoate [periplasmic space] => H(+) (translocated) [cytoplasm] + 4-aminobutanoate [cytoplasm]. Genes: gabP
- 4-hydroxyphenylacetaldehyde transport via diffusion (extracellular to periplasm) (4HOXPACDtex): (4-hydroxyphenyl)acetaldehyde [periplasmic space] <=> (4-hydroxyphenyl)acetaldehyde [extracellular region]. Genes: ompC or ompF or ompN or phoE
- Tetrapeptide (LalaDgluMdapDala) transport via ABC system (periplasm) (4PEPTabcpp): ATP [cytoplasm] + L-alanine-D-glutamate-meso-2,6-diaminoheptanedioate-D-alanine [periplasmic space] + H2O [cytoplasm] => ADP [cytoplasm] + H(+) [cytoplasm] + L-alanine-D-glutamate-meso-2,6-diaminoheptanedioate-D-alanine [cytoplasm] + phosphate [cytoplasm]. Genes: oppA and oppB and oppC and oppD and oppF
- LalaDgluMdapDala (pentapeptide) transport via diffusion (extracellular to periplasm) (4PEPTtex): L-alanine-D-glutamate-meso-2,6-diaminoheptanedioate-D-alanine [periplasmic space] <=> L-alanine-D-glutamate-meso-2,6-diaminoheptanedioate-D-alanine [extracellular region]. Genes: ompC or ompF or ompN or phoE
- 5-Dehydro-D-gluconate transport via diffusion (extracellular to periplasm) (5DGLCNtex): 5-dehydro-D-gluconate [periplasmic space] <=> 5-dehydro-D-gluconate [extracellular region]. Genes: ompC or ompF or ompN or phoE
- 5-Methylthio-D-ribose transport via proton symport (periplasm) (5MTRtpp): H(+) (translocated) [cytoplasm] + 5-(methylsulfanyl)-D-ribose [cytoplasm] => H(+) (translocated) [periplasmic space] + 5-(methylsulfanyl)-D-ribose [periplasmic space]
- Acetoacetate transport via proton symport (periplasm) (ACACt2pp): H(+) (translocated) [periplasmic space] + acetoacetate [periplasmic space] <=> H(+) (translocated) [cytoplasm] + acetoacetate [cytoplasm]. Genes: atoE
- Acetoacetate transport via diffusion (extracellular to periplasm) (ACACtex): acetoacetate [periplasmic space] <=> acetoacetate [extracellular region]. Genes: ompC or ompF or ompN or phoE
- Acetaldehyde transport via diffusion (extracellular to periplasm) (ACALDtex): acetaldehyde [periplasmic space] <=> acetaldehyde [extracellular region]. Genes: ompC or ompF or ompN or phoE
- Acetaldehyde reversible transport (periplasm) (ACALDtpp): acetaldehyde [periplasmic space] <=> acetaldehyde [cytoplasm]. Genes: s0001
- O-Acetyl-L-serine transport via diffusion (extracellular to periplasm) (ACSERtex): O-acetyl-L-serine [periplasmic space] <=> O-acetyl-L-serine [extracellular region]. Genes: ompC or ompF or ompN or phoE
- O-Acetyl-L-serine export via facilitated transport (ACSERtpp): O-acetyl-L-serine [cytoplasm] => O-acetyl-L-serine [periplasmic space]. Genes: eamA or eamB
- Acetate reversible transport via proton symport (periplasm) (ACt2rpp): H(+) (translocated) [periplasmic space] + acetate [periplasmic space] <=> H(+) (translocated) [cytoplasm] + acetate [cytoplasm]
- Adenine transport via diffusion (extracellular to periplasm) (ADEtex): adenine [periplasmic space] <=> adenine [extracellular region]. Genes: ompC or ompF or ompN or phoE
- Adenine transport via proton symport (reversible) (periplasm) (ADEt2rpp): H(+) (translocated) [periplasmic space] + adenine [periplasmic space] <=> H(+) (translocated) [cytoplasm] + adenine [cytoplasm]. Genes: adeP or xanP
- GlcNAc-anhMurNAc tripeptide transport in via proton symport (periplasm) (AGM3Pt2pp): H(+) (translocated) [periplasmic space] + N-Acetyl-D-glucosamine(anhydrous)N-Acetylmuramyl-tripeptide [periplasmic space] => H(+) (translocated) [cytoplasm] + N-Acetyl-D-glucosamine(anhydrous)N-Acetylmuramyl-tripeptide [cytoplasm]. Genes: ampG
- GlcNAc-anhMurNAc transport in via proton symport (periplasm) (AGMt2pp): H(+) (translocated) [periplasmic space] + N-Acetyl-D-glucosamine(anhydrous)N-Acetylmuramic acid [periplasmic space] => H(+) (translocated) [cytoplasm] + N-Acetyl-D-glucosamine(anhydrous)N-Acetylmuramic acid [cytoplasm]. Genes: ampG
- Agmatine transport via diffusion (extracellular to periplasm) (AGMtex): agmatine [periplasmic space] <=> agmatine [extracellular region]. Genes: ompC or ompF or ompN or phoE
- Silver transport out via proton antiport (AGt3): H(+) (translocated) [extracellular region] + Ag(+) [cytoplasm] => H(+) (translocated) [cytoplasm] + Ag(+) [extracellular region]. Genes: cusA and cusB and cusC and cusF
- 2-oxoglutarate reversible transport via symport (periplasm) (AKGt2rpp): H(+) (translocated) [periplasmic space] + 2-oxoglutarate [periplasmic space] <=> H(+) (translocated) [cytoplasm] + 2-oxoglutarate [cytoplasm]. Genes: kgtP
- Alpha-ketoglutarate transport via diffusion (extracellular to periplasm) (AKGtex): 2-oxoglutarate [periplasmic space] <=> 2-oxoglutarate [extracellular region]. Genes: ompC or ompF or ompN or phoE
- Beta-alanine transport via diffusion (extracellular to periplasm) (BALAtex): beta-alanine [periplasmic space] <=> beta-alanine [extracellular region]. Genes: ompC or ompF or ompN or phoE
- L-alanine transport in via sodium symport (periplasm) (ALAt4pp): L-alanine [periplasmic space] + Na(+) [periplasmic space] => L-alanine [cytoplasm] + Na(+) [cytoplasm]. Genes: yaaJ
- D-Alanine transport via diffusion (extracellular to periplasm) (DALAtex): D-alanine [periplasmic space] <=> D-alanine [extracellular region]. Genes: ompC or ompF or ompN or phoE
- L-alanine transport via ABC system (periplasm) (ALAabcpp): L-alanine [periplasmic space] + ATP [cytoplasm] + H2O [cytoplasm] => L-alanine [cytoplasm] + ADP [cytoplasm] + H(+) [cytoplasm] + phosphate [cytoplasm]. Genes: livF and livG and livH and livJ and livM. EC 3.6.3.22
- L-alanine transport via diffusion (extracellular to periplasm) (ALAtex): L-alanine [periplasmic space] <=> L-alanine [extracellular region]. Genes: ompC or ompF or ompN or phoE
- AMP transport via diffusion (extracellular to periplasm) (AMPtex): AMP [periplasmic space] <=> AMP [extracellular region]. Genes: ompC or ompF or ompN or phoE
- GlcNAc-anhMurNAc transport via diffusion (extracellular to periplasm) (ANHGMtex): N-Acetyl-D-glucosamine(anhydrous)N-Acetylmuramic acid [periplasmic space] <=> N-Acetyl-D-glucosamine(anhydrous)N-Acetylmuramic acid [extracellular region]. Genes: ompC or ompF or ompN or phoE
- L-arabinose transport via diffusion (extracellular to periplasm) (ARBtex): aldehydo-L-arabinose [periplasmic space] <=> aldehydo-L-arabinose [extracellular region]. Genes: ompC or ompF or ompN or phoE
- Arginine/agmatine antiport (periplasm) (ARGAGMt7pp): agmatine [periplasmic space] + L-arginine [cytoplasm] <=> agmatine [cytoplasm] + L-arginine [periplasmic space]. Genes: adiC
- Arginine/ornithine antiporter (periplasm) (ARGORNt7pp): L-arginine [periplasmic space] + L-ornithine [cytoplasm] <=> L-arginine [cytoplasm] + L-ornithine [periplasmic space]. Genes: ydgI
- L-arginine transport via diffusion (extracellular to periplasm) (ARGtex): L-arginine [periplasmic space] <=> L-arginine [extracellular region]. Genes: ompC or ompF or ompN or phoE
- L-arginine transport via ABC system (periplasm) (ARGabcpp): ATP [cytoplasm] + L-arginine [periplasmic space] + H2O [cytoplasm] => ADP [cytoplasm] + H(+) [cytoplasm] + L-arginine [cytoplasm] + phosphate [cytoplasm]. Genes: (argT and hisM and hisP and hisQ) or (artI and artJ and artM and artP and artQ). EC 7.4.2.1
- L-arginine transport out via proton antiport (cytoplasm to periplasm) (ARGt3pp): H(+) (translocated) [periplasmic space] + L-arginine [cytoplasm] => H(+) (translocated) [cytoplasm] + L-arginine [periplasmic space]. Genes: argO
- L-asparagine transport via ABC system (periplasm) (ASNabcpp): L-asparagine [periplasmic space] + ATP [cytoplasm] + H2O [cytoplasm] => L-asparagine [cytoplasm] + ADP [cytoplasm] + H(+) [cytoplasm] + phosphate [cytoplasm]. EC 3.6.3.21
- L-asparagine transport via diffusion (extracellular to periplasm) (ASNtex): L-asparagine [periplasmic space] <=> L-asparagine [extracellular region]. Genes: ompC or ompF or ompN or phoE
- L-asparate transport via proton symport (3 H) (periplasm) (ASPt2_3pp): 3 H(+) (translocated) [periplasmic space] + L-aspartate [periplasmic space] => 3 H(+) (translocated) [cytoplasm] + L-aspartate [cytoplasm]. Genes: dcuA or dcuB
- (ASPt2pp_copy1/ASPt2pp_copy2): H(+) (translocated) [periplasmic space] + L-aspartate [periplasmic space] <=> H(+) (translocated) [cytoplasm] + L-aspartate [cytoplasm]. Genes: gltP
- Beta-alanine transport in via proton symport (periplasm) (BALAt2pp): H(+) (translocated) [periplasmic space] + beta-alanine [periplasmic space] => H(+) (translocated) [cytoplasm] + beta-alanine [cytoplasm]. Genes: cycA
- Biotin transport via diffusion (extracellular to periplasm) (BTNtex): biotin [periplasmic space] <=> biotin [extracellular region]. Genes: ompC or ompF or ompN or phoE
- Biotin transport via proton symport (periplasm) (BTNt2ipp): H(+) (translocated) [periplasmic space] + biotin [periplasmic space] => H(+) (translocated) [cytoplasm] + biotin [cytoplasm]
- Butyrate transport via diffusion (extracellular to periplasm) (BUTtex): butanoate [periplasmic space] <=> butanoate [extracellular region]. Genes: ompC or ompF or ompN or phoE
- Butyrate transport via proton symport, reversible (periplasm) (BUTt2rpp): H(+) (translocated) [periplasmic space] + butanoate [periplasmic space] <=> H(+) (translocated) [cytoplasm] + butanoate [cytoplasm]. Genes: atoE
- Calcium (Ca+2) transport via diffusion (extracellular to periplasm) (CA2tex): Ca(2+) [periplasmic space] <=> Ca(2+) [extracellular region]. Genes: ompC or ompF or ompN or phoE. EC 3.6.3.8
- Calcium (Ca+2) transport out via proton antiport (periplasm) (CA2t3pp): H(+) (translocated) [periplasmic space] + Ca(2+) [cytoplasm] => H(+) (translocated) [cytoplasm] + Ca(2+) [periplasmic space]. Genes: chaA
- Lysine/Cadaverine antiporter (periplasm) (CADVtpp): H(+) (translocated) [periplasmic space] + L-lysine [periplasmic space] + cadaverine [cytoplasm] => H(+) (translocated) [cytoplasm] + L-lysine [cytoplasm] + cadaverine [periplasmic space]. Genes: cadB
- Calcium / sodium antiporter (1:1) (CAt6pp): Ca(2+) [periplasmic space] + Na(+) [cytoplasm] <=> Ca(2+) [cytoplasm] + Na(+) [periplasmic space]. Genes: yrbG
- Cadmium (Cd+2) ABC transporter (periplasm) (CD2abcpp): ATP [cytoplasm] + Cd(2+) [cytoplasm] + H2O [cytoplasm] => ADP [cytoplasm] + H(+) [cytoplasm] + Cd(2+) [periplasmic space] + phosphate [cytoplasm]. Genes: zntA. EC 7.2.2.21
- Cadmium (Cd+2) transport out via proton antiport (periplasm) (CD2t3pp): H(+) (translocated) [periplasmic space] + Cd(2+) [cytoplasm] => H(+) (translocated) [cytoplasm] + Cd(2+) [periplasmic space]. Genes: fieF or zitB
- Cadmium (Cd+2) transport via diffusion (extracellular to periplasm) (CD2tex): Cd(2+) [periplasmic space] <=> Cd(2+) [extracellular region]. Genes: ompC or ompF or ompN or phoE
- Cadmium (+2) transport in via permease (no H+) (CD2tpp): Cd(2+) [periplasmic space] => Cd(2+) [cytoplasm]. Genes: zupT
- L-Cysteinylglycine (Cys-Gly) transport via ABC system (periplasm) (CGLYabcpp): L-cysteinylglycine [periplasmic space] + ATP [cytoplasm] + H2O [cytoplasm] => ADP [cytoplasm] + L-cysteinylglycine [cytoplasm] + H(+) [cytoplasm] + phosphate [cytoplasm]. Genes: dppA and dppB and dppC and dppD and dppF. EC 3.6.3.23
- L-Cysteinylglycine transport via diffusion (extracellular to periplasm) (CGLYtex): L-cysteinylglycine [periplasmic space] <=> L-cysteinylglycine [extracellular region]. Genes: ompC or ompF or ompN or phoE
- Choline transport via ABC system (periplasm) (CHLabcpp): ATP [cytoplasm] + choline [periplasmic space] + H2O [cytoplasm] => ADP [cytoplasm] + H(+) [cytoplasm] + choline [cytoplasm] + phosphate [cytoplasm]. Genes: yehW and yehX and yehY and osmF
- Citrate transport out via proton antiport (periplasm) (CITt3pp): H(+) (translocated) [periplasmic space] + citrate [cytoplasm] => H(+) (translocated) [cytoplasm] + citrate [periplasmic space]
- Citrate transport via succinate antiport (periplasm) (CITt7pp): citrate [periplasmic space] + succinate [cytoplasm] => citrate [cytoplasm] + succinate [periplasmic space]. Genes: citT
- Citrate transport via diffusion (extracellular to periplasm) (CITtex): citrate [periplasmic space] <=> citrate [extracellular region]. Genes: ompC or ompF or ompN or phoE
- Chloride transport out via proton antiport (2:1) (periplasm) (CLt3_2pp): H(+) (translocated) [cytoplasm] + 2 chloride [periplasmic space] => H(+) (translocated) [periplasmic space] + 2 chloride [cytoplasm]. Genes: clcA or clcB
- Chloride (Cl-1) transport via diffusion (extracellular to periplasm) (CLtex): chloride [periplasmic space] <=> chloride [extracellular region]. Genes: ompC or ompF or ompN or phoE
- Chloramphenicol transport via diffusion (extracellular to periplasm) (CMtex): chloramphenicol [periplasmic space] <=> chloramphenicol [extracellular region]. Genes: ompC or ompF or ompN or phoE
- CO2 transport via diffusion (extracellular to periplasm) (CO2tex): CO2 [periplasmic space] <=> CO2 [extracellular region]. Genes: ompC or ompF or ompN or phoE
- CO2 transporter via diffusion (periplasm) (CO2tpp): CO2 [periplasmic space] <=> CO2 [cytoplasm]. Genes: s0001
- Cobalt (Co+2) ABC transporter (periplasm) (COBALT2abcpp): ATP [cytoplasm] + Co(2+) [cytoplasm] + H2O [cytoplasm] => ADP [cytoplasm] + H(+) [cytoplasm] + Co(2+) [periplasmic space] + phosphate [cytoplasm]. Genes: zntA. EC 7.2.2
- Cobalt (Co+2) transport out via proton antiport (periplasm) (COBALT2t3pp): H(+) (translocated) [periplasmic space] + Co(2+) [cytoplasm] => H(+) (translocated) [cytoplasm] + Co(2+) [periplasmic space]. Genes: fieF or zitB
- Cobalt (Co+2) transport via diffusion (extracellular to periplasm) (COBALT2tex): Co(2+) [periplasmic space] <=> Co(2+) [extracellular region]. Genes: ompC or ompF or ompN or phoE
- Cobalt transport in via permease (no H+) (COBALT2tpp): Co(2+) [periplasmic space] => Co(2+) [cytoplasm]. Genes: zupT or corA
- Core oligosaccharide lipid A transport via ABC system (periplasm) (COLIPAabcpp): ATP [cytoplasm] + Core oligosaccharide lipid A [cytoplasm] + H2O [cytoplasm] => ADP [cytoplasm] + H(+) [cytoplasm] + Core oligosaccharide lipid A [periplasmic space] + phosphate [cytoplasm]. Genes: msbA
- Coprogen unloaded secretion (CPGNUtpp): H(+) (translocated) [periplasmic space] + desferricoprogen [cytoplasm] => H(+) (translocated) [cytoplasm] + desferricoprogen [periplasmic space]
- L-carnitine transport via ABC system (periplasm) (CRNabcpp): (R)-carnitine [periplasmic space] + ATP [cytoplasm] + H2O [cytoplasm] => (R)-carnitine [cytoplasm] + ADP [cytoplasm] + H(+) [cytoplasm] + phosphate [cytoplasm]. Genes: proV and proW and proX
- L-carnitine transport via diffusion (extracellular to periplasm) (CRNtex): (R)-carnitine [periplasmic space] <=> (R)-carnitine [extracellular region]. Genes: ompC or ompF or ompN or phoE
